MapMan bin: RNA biosynthesis > DNA-dependent RNA polymerase (Pol) complexes
Species: Selaginella moellendorffii
Database: MapMan bin assignment (PLAZA 5.0)
Identifier: 15.1
Parent bin: RNA biosynthesis
Child terms with annotated genes: RNA biosynthesis > DNA-dependent RNA polymerase (Pol) complexes > Pol I catalytic components (3); RNA biosynthesis > DNA-dependent RNA polymerase (Pol) complexes > Pol II catalytic components (2); RNA biosynthesis > DNA-dependent RNA polymerase (Pol) complexes > Pol III catalytic components (2); RNA biosynthesis > DNA-dependent RNA polymerase (Pol) complexes > Pol IV catalytic components (1); RNA biosynthesis > DNA-dependent RNA polymerase (Pol) complexes > Pol I-V shared regulatory components (17)

RNA biosynthesis > DNA-dependent RNA polymerase (Pol) complexes > Pol I catalytic components (3):
- SMO142G0003
- SMO358G0395
- SMO358G0607

RNA biosynthesis > DNA-dependent RNA polymerase (Pol) complexes > Pol II catalytic components (2):
SMO137G0267 SMO203G0153

RNA biosynthesis > DNA-dependent RNA polymerase (Pol) complexes > Pol III catalytic components (2):
SMO143G0104, SMO171G0074

RNA biosynthesis > DNA-dependent RNA polymerase (Pol) complexes > Pol IV catalytic components (1):
SMO137G0241

RNA biosynthesis > DNA-dependent RNA polymerase (Pol) complexes > Pol I-V shared regulatory components (17):
- SMO201G0215
- SMO367G0145
- SMO367G1036
- SMO174G0174
- SMO146G0181
- SMO012G0037
- SMO174G0170
- SMO228G0103
- SMO145G0179
- SMO304G0059
- SMO358G0606
- SMO163G0085
- SMO145G0130
- SMO351G0643
- SMO364G0316
- SMO200G0145
- SMO340G0158
